MapMan bin: Phytohormone action > signalling peptides > CRP (cysteine-rich-peptide) category > EPF/EPFL-peptide activity > ERF-peptide receptor (ER)
Species: Daucus carota
Database: MapMan bin assignment (PLAZA 5.0)
Identifier: 11.10.2.3.2
Parent bin: Phytohormone action > signalling peptides > CRP (cysteine-rich-peptide) category > EPF/EPFL-peptide activity

Genes assigned to this bin (2):
- DCAR_003718
- DCAR_018130
